Sphingolipid metabolism in Cuscuta campestris

Class: Lipid metabolism. Proteins placed by automatic annotation (unreviewed entries).

Member: serine C-palmitoyltransferase (EC 2.3.1.50). Genes: CCAM_LOCUS8086 (A0A484KLU7), CCAM_LOCUS8263 (A0A484KTL4), CCAM_LOCUS19878 (A0A484LNM9), CCAM_LOCUS27702 (A0A484MD92)
  L-serine + hexadecanoyl-CoA + H(+) = 3-oxosphinganine + CO2 + CoA [RHEA:14761]
Other members. Genes: CCAM_LOCUS4818 (A0A484KLU1)
